Organism: Thellungiella parvula
Source: PlantRegMap
Method: promoter scan with the factor's binding motif, no further support

Genes with the motif in their promoter (203):
Tp4g21820, Tp1g24040, Tp5g12890, Tp1g34440, Tp6g39790, Tp2g02920, Tp1g14950, Tp5g33010, Tp7g24980, Tp5g13410, Tp3g21220, Tp7g28870, Tp3g12910, Tp1g27630, Tp6g21630, Tp1g09640, Tp4g29230, Tp7g30270, Tp1g19420, Tp2g17720, Tp1g09240, Tp4g01850, Tp4g17780, Tp5g03100, Tp5g07760,
Tp5g04000, Tp7g28740, Tp1g07460, Tp1g15930, Tp4g06310, Tp7g13400, Tp5g02810, Tp6g25490, Tp2g25220, Tp1g11740, Tp5g16350, Tp4g02540, Tp4g22830, Tp4g12240, Tp1g24550, Tp3g31380, Tp7g01370, Tp2g17730, Tp7g24860, Tp7g27700, Tp4g15900, Tp6g00150, Tp4g27490, Tp5g14040, Tp5g33060,
Tp1g28140, Tp4g11290, Tp7g30060, Tp7g20520, Tp7g31350, Tp6g40930, Tp7g13050, Tp1g11130, Tp6g30380, Tp3g15400, Tp5g09920, Tp7g30790, Tp6g22690, Tp2g10250, Tp7g20510, Tp7g35800, Tp2g24710, Tp1g14700, Tp1g14110, Tp7g31360, Tp6g31350, Tp2g30450, Tp2g10310, Tp4g28920, Tp3g04100,
Tp4g26280, Tp2g05910, Tp6g00820, Tp3g33890, Tp2g30400, Tp2g23160, Tp2g29920, Tp2g29010, Tp4g12640, Tp6g13280, Tp3g00440, Tp5g13450, Tp3g11380, Tp3g05910, Tp3g14950, Tp5g11130, Tp5g18250, Tp3g08930, Tp4g19510, Tp6g36190, Tp6g39700, Tp4g28630, Tp2g08510, Tp2g29170, Tp3g03290,
Tp7g24270, Tp6g10190, Tp7g06870, Tp5g03020, Tp1g38210, Tp6g05090, Tp7g33130, Tp4g25880, Tp7g30900, Tp2g06960, Tp5g06070, Tp6g18920, Tp3g16920, Tp3g21950, Tp2g29150, Tp4g18940, Tp5g00920, Tp3g11440, Tp1g34500, Tp3g31480, Tp2g20340, Tp5g08150, Tp3g26130, Tp3g28400, Tp6g05130,
Tp1g38510, Tp1g41060, Tp7g16990, Tp7g09010, Tp5g16000, Tp1g01840, Tp1g00360, Tp1g18220, Tp4g14890, Tp3g29240, Tp7g02660, Tp7g10330, Tp2g25070, Tp5g02510, Tp1g14120, Tp4g17070, Tp4g03970, Tp5g16660, Tp1g40000, Tp3g28110, Tp6g04900, Tp2g27650, Tp5g07030, Tp1g06520, Tp3g31510,
Tp7g28160, Tp6g30820, Tp2g16770, Tp1g14210, Tp4g11280, Tp5g10140, Tp1g21920, Tp1g19440, Tp1g41610, Tp1g06890, Tp1g35300, Tp3g31460, Tp6g33290, Tp5g25790, Tp3g09440, Tp2g27660, Tp2g16740, Tp5g34050, Tp1g38780, Tp4g01460, Tp7g19040, Tp4g15330, Tp5g28940, Tp2g03940, Tp3g32390,
Tp3g33980, Tp4g08190, Tp2g27690, Tp6g25390, Tp4g10000, Tp7g28010, Tp2g21240, Tp5g03730, Tp7g02570, Tp1g28360, Tp7g26420, Tp1g40460, Tp7g17290, Tp4g19760, Tp7g10680, Tp2g02770, Tp7g04360, Tp1g09970, Tp2g20320, Tp6g11240, Tp6g02980, Tp7g08980, Tp4g13390, Tp6g41160, Tp1g03800,
Tp6g29220, Tp2g06100, Tp1g14940

Regulon: Tp4g02330 targets
